GMP biosynthesis in Bradyrhizobium pachyrhizi

Class: Purine metabolism. Proteins placed by automatic annotation (unreviewed entries).

Sub-pathway: GMP from XMP (L-Gln route)
Step 1 of 1: GMP synthase (glutamine-hydrolyzing) (EC 6.3.5.2). Genes: guaA (GPL21_16850, A0A844SRW2)
  XMP + L-glutamine + ATP + H2O = GMP + L-glutamate + AMP + diphosphate + 2 H(+) [RHEA:11680]
